Vitamins and Cofactor Biosynthesis in Acidovorax temperans KY4
Subsystem of EMBL GEMs Acidovorax temperans KY4, a genome-scale metabolic model of Acidovorax temperans KY4. It holds 6 reactions and 4 genes.
The model file names no subsystems; reactions are grouped by the subsystem or pathway that their identifiers have in BiGG, VMH, KEGG or MetaCyc, so a group may be only a fragment of its pathway.

reaction | equation | compartment | EC | gene rule | PMID
Acyl Carrier Protein Synthase | CoA + H2O -> 2 H+ + Pantetheine 4'-phosphate + Adenosine 3',5'-bisphosphate | cytosol | 3.6.1.- | WP_044395979.1 | -
Hydroxymethylpyrimidine kinase (CTP) | 4-Amino-5-hydroxymethyl-2-methylpyrimidine + CTP -> 4-Amino-2-methyl-5-phosphomethylpyrimidine + CDP + H+ | cytosol | - | WP_084600931.1 | -
Hydroxymethylpyrimidine kinase (UTP) | 4-Amino-5-hydroxymethyl-2-methylpyrimidine + UTP -> 4-Amino-2-methyl-5-phosphomethylpyrimidine + H+ + UDP | cytosol | - | WP_084600931.1 | -
Hydroxymethylpyrimidine kinase (GTP) | 4-Amino-5-hydroxymethyl-2-methylpyrimidine + GTP -> 4-Amino-2-methyl-5-phosphomethylpyrimidine + GDP + H+ | cytosol | - | WP_084600931.1 | -
2C-methyl-D-erythritol 2,4 cyclodiphosphate dehydratase | 2-C-methyl-D-erythritol 2,4-cyclodiphosphate + H+ + Ferredoxin (reduced form 4:2) -> 1-hydroxy-2-methyl-2-(E)-butenyl 4-diphosphate + H2O + Ferredoxin (oxidized form 4:2) | cytosol | - | WP_044399981.1 | -
Phosphopantothenate-cysteine ligase | D-4'-Phosphopantothenate + CTP + L-Cysteine -> N-((R)-4-Phosphopantothenoyl)-L-cysteine + CDP + H+ + Phosphate | cytosol | 6.3.2.5 | WP_044401459.1 | -

Genes: WP_044395979.1, WP_084600931.1, WP_044399981.1, WP_044401459.1